Monobactam biosynthesis - Leptospira interrogans serovar Copenhageni
KEGG pathway lic00261
Organism: Leptospira interrogans serovar Copenhageni (Prokaryotes > Bacteria > Spirochaetota > Leptospira)
Derived from the reference map by orthology, which does not show that the pathway is active here.
Class: Metabolism > Biosynthesis of other secondary metabolites

Monobactams are beta-lactam antibiotics containing a monocyclic beta-lactam nucleus, which is structurally different from penicillin and cephalosporin core structures with another fused ring. This diagram shows biosynthesis of nocardicin A, a naturally occurring monobactam, via the pentapeptide formed by condensation of L-4-hydroxyphenylglycine (L-pHPG), L-arginine and L-serine. Other naturally occurring monobactams are also shown but the biosynthetic pathway is not yet fully characterized. Sulfazecin and other 3-aminomonobactamic acid derivatives are derived from serine or threonine, and tabtoxinine-beta-lactam is a phytotoxin. Aztreonam, a synthetic monobactam originally isolated as SQ 26,180 from Chromobacterium violaceum, is the first clinically used monobactam.

Reactions
  L-Aspartate => 4-Phospho-L-aspartate. ATP + L-Aspartate <=> ADP + 4-Phospho-L-aspartate (R00480, EC 2.7.2.4). Catalysed by aspartate kinase: lysC (LIC_12909).
  Sulfate => Adenylyl sulfate. ATP + Sulfate <=> Diphosphate + Adenylyl sulfate (R00529, EC 2.7.7.4). Catalysed by sulfate adenylyltransferase subunit 1: cysN (LIC_13370); sulfate adenylyltransferase subunit 2: cysD (LIC_13371).
  Pyruvate + L-Aspartate 4-semialdehyde => (2S,4S)-4-Hydroxy-2,3,4,5-tetrahydrodipicolinate. L-Aspartate 4-semialdehyde + Pyruvate <=> (2S,4S)-4-Hydroxy-2,3,4,5-tetrahydrodipicolinate + H2O (R10147, EC 4.3.3.7). Catalysed by 4-hydroxy-tetrahydrodipicolinate synthase: dapA (LIC_10842).
  (2S,4S)-4-Hydroxy-2,3,4,5-tetrahydrodipicolinate => 2,3,4,5-Tetrahydrodipicolinate. 2,3,4,5-Tetrahydrodipicolinate + NAD+ + H2O <=> (2S,4S)-4-Hydroxy-2,3,4,5-tetrahydrodipicolinate + NADH + H+ (R04198, EC 1.17.1.8). Catalysed by 4-hydroxy-tetrahydrodipicolinate reductase: dapB (LIC_10843).
  (2S,4S)-4-Hydroxy-2,3,4,5-tetrahydrodipicolinate => 2,3,4,5-Tetrahydrodipicolinate. 2,3,4,5-Tetrahydrodipicolinate + NADP+ + H2O <=> (2S,4S)-4-Hydroxy-2,3,4,5-tetrahydrodipicolinate + NADPH + H+ (R04199, EC 1.17.1.8). Catalysed by 4-hydroxy-tetrahydrodipicolinate reductase: dapB.

Other genes on the map
  asd (LIC_20266): aspartate beta-semialdehyde dehydrogenase [K00133; EC 1.2.1.11]

Compounds on the reference map, across all species
S-Adenosyl-L-methionine; Pyruvate; L-Aspartate; Sulfate; L-Arginine; L-Serine; L-Tyrosine; L-Threonine; Adenylyl sulfate; L-Aspartate 4-semialdehyde; Isonocardicin A; 3-(4-Hydroxyphenyl)pyruvate; Nocardicin E; Nocardicin A; 4-Phospho-L-aspartate; (S)-4-Hydroxymandelate; 4-Hydroxyphenylglyoxylate; 2,3,4,5-Tetrahydrodipicolinate; N-Acetyl-L-2-amino-6-oxopimelate; L-4-Hydroxyphenylglycine; SQ 26180; Nocardicin C; Isonocardicin C; Nocardicin G; (2S,4S)-4-Hydroxy-2,3,4,5-tetrahydrodipicolinate; C20911; C20912; C20913; C20914; C20915; C20916; Tabtoxin; Tabtoxinine-beta-lactam; Isotabtoxin; Tabtoxinine-delta-lactam; N1-Acetyl-tabtoxinine-beta-lactam; Sulfazecin; MM 42842; 3alpha-Hydroxy-3-aminoacylmonobactamic acid

Related pathways
  Alanine, aspartate and glutamate metabolism; Glycine, serine and threonine metabolism; Lysine biosynthesis; Phenylalanine, tyrosine and tryptophan biosynthesis
